Organism: Albibacterium bauzanense. Proteins placed by automatic annotation (unreviewed entries).

Sub-pathway: N(2)-acetyl-L-ornithine from L-glutamate
Step 2 of 4: acetylglutamate kinase (EC 2.7.2.8). Genes: argB (C8N28_1530, A0A4R1LZZ1)
  N-acetyl-L-glutamate + ATP = N-acetyl-L-glutamyl 5-phosphate + ADP [RHEA:14629]
Step 3 of 4: N-acetyl-gamma-glutamyl-phosphate reductase (EC 1.2.1.38). Genes: argC (C8N28_1527, A0A4R1LWN2)
  N-acetyl-L-glutamate 5-semialdehyde + phosphate + NADP(+) = N-acetyl-L-glutamyl 5-phosphate + NADPH + H(+) [RHEA:21588]

Sub-pathway: carbamoyl phosphate from bicarbonate
Step 1 of 1: carbamoyl-phosphate synthase (glutamine-hydrolyzing) (EC 6.3.5.5). Genes: carA (C8N28_2095, A0A4R1LY68)
  hydrogencarbonate + L-glutamine + 2 ATP + H2O = carbamoyl phosphate + L-glutamate + 2 ADP + phosphate + 2 H(+) [RHEA:18633]
  L-glutamine + H2O = L-glutamate + NH4(+) [RHEA:15889]

Sub-pathway: L-arginine from L-ornithine and carbamoyl phosphate
Step 3 of 3: argininosuccinate lyase (EC 4.3.2.1). Genes: argH (C8N28_1533, A0A4R1LUB4)
  2-(N(omega)-L-arginino)succinate = fumarate + L-arginine [RHEA:24020]

Not placed at a step:
Member: N-succinylornithine carbamoyltransferase (EC 2.1.3.11). Genes: argF' (C8N28_1529, A0A4R1LVR2)
  N(2)-succinyl-L-ornithine + carbamoyl phosphate = N(2)-succinyl-L-citrulline + phosphate + H(+) [RHEA:25884]
Other members. Genes: C8N28_1526 (A0A4R1M091)

Pathway: L-arginine biosynthesis (amino-acid biosynthesis) in Albibacterium bauzanense.
